Methylglyoxal degradation in Melospiza melodia

Class: Secondary metabolite metabolism. Proteins placed by automatic annotation (unreviewed entries).

Sub-pathway: (R)-lactate from methylglyoxal
Step 1 of 2: lactoylglutathione lyase (EC 4.4.1.5). Genes: Glo1 (MELMEL_R05230, A0A7K4PSU3)
  (R)-S-lactoylglutathione = methylglyoxal + glutathione [RHEA:19069]
